A KEGG organism pathway
Organism: Achromobacter deleyi (Prokaryotes > Bacteria > Betaproteobacteria > Achromobacter)
Projected from a reference pathway through KEGG orthologs, so not all of it need apply to this organism.

## Reactions
2,3-Dihydroxy-p-cumate => 2-Hydroxy-3-carboxy-6-oxo-7-methylocta-2,4-dienoate. 2,3-Dihydroxy-p-cumate + Oxygen <=> 2-Hydroxy-3-carboxy-6-oxo-7-methylocta-2,4-dienoate (R05248, EC 1.13.11.-). Catalysed by 2,3-dihydroxy-p-cumate/2,3-dihydroxybenzoate 3,4-dioxygenase: HLG70_11230.
2-Hydroxy-3-carboxy-6-oxo-7-methylocta-2,4-dienoate => 2-Hydroxy-6-oxo-7-methylocta-2,4-dienoate. 2-Hydroxy-3-carboxy-6-oxo-7-methylocta-2,4-dienoate <=> 2-Hydroxy-6-oxo-7-methylocta-2,4-dienoate + CO2 (R05377, EC 4.1.1.-). Catalysed by HCOMODA/2-hydroxy-3-carboxy-muconic semialdehyde decarboxylase: HLG70_11225.
2-Hydroxy-2,4-pentadienoate => 4-Hydroxy-2-oxopentanoate. 2-Hydroxy-2,4-pentadienoate + H2O <=> 4-Hydroxy-2-oxopentanoate (R02601, EC 4.2.1.80). Catalysed by 2-keto-4-pentenoate hydratase: HLG70_29165.
2-Hydroxy-5-methyl-cis,cis-muconic semialdehyde => 2-Hydroxy-5-methyl-cis,cis-muconate. 2-Hydroxy-5-methyl-cis,cis-muconic semialdehyde + NAD+ + H2O <=> 2-Hydroxy-5-methyl-cis,cis-muconate + NADH + H+ (R05353, EC 1.2.1.85). Catalysed by aminomuconate-semialdehyde/2-hydroxymuconate-6-semialdehyde dehydrogenase: HLG70_26345, HLG70_11220.
2-Hydroxy-5-methyl-cis,cis-muconate <=> 2-Oxo-5-methyl-cis-muconate (R05389, EC 5.3.2.6). Catalysed by 4-oxalocrotonate tautomerase: HLG70_00195, HLG70_14040.

The pathway described above: Xylene degradation - Achromobacter deleyi
KEGG pathway ady00622
Class: Metabolism > Xenobiotics biodegradation and metabolism
